Organism: Mus musculus (translated from human by orthology)

Regulation collected from pathway and interaction resources:
1. Binding partners, no direction known: Cul3 [HINT, IntAct; PMID 21828050, 30190310, 33961781, 34591642]

Target: Klhl7
Identifier: Q8BUL5
Protein name: Kelch-like protein 7